# Clostridium botulinum 1873

Carbohydrate-active enzymes of this genome, by CAZy family (locus or protein name [GenBank protein]).
Taxonomy ID: 1491
Lineage: cellular organisms; Bacteria; Bacillati; Bacillota; Clostridia; Eubacteriales; Clostridiaceae; Clostridium; group; Clostridium botulinum
Glycoside Hydrolases (GH) in 12 proteins; GlycosylTransferases (GT) in 11 proteins; Polysaccharide Lyases (PL) in 1 proteins; Carbohydrate Esterases (CE) in 4 proteins; Carbohydrate-Binding Modules (CBM) in 8 proteins

GH23 (2): IRP61_02935 [QPW55971.1]; IRP61_07915 [QPW55125.1]
GH24 (1): IRP61_11755 (fragment) [QPW56685.1]
GH25 (1): IRP61_04895 [QPW56281.1]
GH31 (1): IRP61_10150 [QPW55449.1]
GH57 (1): IRP61_03050 [QPW55989.1]
GH73 (2): IRP61_11035 [QPW56408.1]; IRP61_09505 [QPW55358.1]
GH77 (1): IRP61_10145 (MalQ) [QPW55448.1]
GH88 (1): IRP61_06205 [QPW54854.1]
GHnc (1): IRP61_05115 [QPW56310.1]
GT2 (1): IRP61_03655 [QPW56080.1]
GT4 (2): IRP61_03645 [QPW56078.1]; IRP61_08970 [QPW55275.1]
GT5 (1): IRP61_01090 (GlgA) [QPW55676.1]
GT26 (1): IRP61_03670 [QPW56083.1]
GT35 (1): IRP61_01095 [QPW55677.1]
GT119 (2): IRP61_04365 (SpovE) [QPW56197.1]; IRP61_03015 (RodA) [QPW55985.1]
GT121 (1): IRP61_03660 [QPW56081.1]
GTnc (2): IRP61_04160 (PseG) [QPW56161.1]; IRP61_03640 [QPW56077.1]
PL8 (1): IRP61_07875 [QPW55123.1]
CE4 (3): IRP61_02235 [QPW55858.1]; IRP61_02190 (PdaA) [QPW55850.1]; IRP61_09405 [QPW56397.1]
CE9 (1): IRP61_02100 (NagA) [QPW55835.1]
CBM13+CBM13 (1): IRP61_10930 [QPW56556.1]
CBM48 (1): IRP61_04765 [QPW56260.1]
CBM48+GH13 (1): IRP61_08345 (PulA) [QPW55172.1]
CBM50 (2): IRP61_08865 [QPW55258.1]; IRP61_08985 [QPW55278.1]
CBM50+CBM50 (3): IRP61_10085 [QPW55438.1]; IRP61_02195 [QPW55851.1]; IRP61_07340 [QPW55031.1]